L-kynurenine degradation in Umezawaea tangerina

Class: Amino-acid degradation. Proteins placed by automatic annotation (unreviewed entries).

Sub-pathway: L-alanine and anthranilate from L-kynurenine
Step 1 of 1: kynureninase (EC 3.7.1.3). Genes: kynU (CLV43_101468, A0A2T0TKN6)
  L-kynurenine + H2O = anthranilate + L-alanine + H(+) [RHEA:16813]
  3-hydroxy-L-kynurenine + H2O = 3-hydroxyanthranilate + L-alanine + H(+) [RHEA:25143]
Step 1 of 1: kynureninase (EC 3.7.1.3). Genes: kynU (CLV43_102329, A0A2T0TGG3)
  3-hydroxy-L-kynurenine + H2O = 3-hydroxyanthranilate + L-alanine + H(+) [RHEA:25143]
  L-kynurenine + H2O = anthranilate + L-alanine + H(+) [RHEA:16813]
